Organism: Paraburkholderia diazotrophica. Proteins placed by automatic annotation (unreviewed entries).

Member: glucose-1-phosphate adenylyltransferase (EC 2.7.7.27). Genes: glgC (SAMN05192539_100190, A0A1H6QCK7)
  alpha-D-glucose 1-phosphate + ATP + H(+) = ADP-alpha-D-glucose + diphosphate [RHEA:12120]
Member: starch synthase (EC 2.4.1.21). Genes: glgA (SAMN05192539_100189, A0A1H6Q415)
  [(1->4)-alpha-D-glucosyl](n) + ADP-alpha-D-glucose = [(1->4)-alpha-D-glucosyl](n+1) + ADP + H(+) [RHEA:18189]
Other members. Genes: glgB (SAMN05192539_102844, A0A1H7DHU4)

Pathway: glycogen biosynthesis (glycan biosynthesis) in Paraburkholderia diazotrophica.
